Organism: Oropetium thomaeum
Source: OthomaeumCyc enzyme list, placed on PMN pathways by enzyme name (computationally predicted pathway/genome database)

Reactions in order:
1. L-glutamate + ATP => γ-L-glutamyl 5-phosphate + ADP (EC 2.7.2.11)
   enzyme: glutamate 5-kinase, encoded by Oropetium_20150105_12781, Oropetium_20150105_04911
2. γ-L-glutamyl 5-phosphate + NADPH + H+ => L-glutamate 5-semialdehyde + phosphate + NADP+ (EC 1.2.1.41)
   enzyme: glutamate-5-semialdehyde dehydrogenase, encoded by Oropetium_20150105_12781, Oropetium_20150105_04911
3. an electron-transfer quinone + L-proline [in] => an electron-transfer quinol + H+ [in] + (S)-1-pyrroline-5-carboxylate [in] (EC 1.5.5.2; location: inner membrane (sensu Gram-negative Bacteria))
   enzyme: proline dehydrogenase, encoded by Oropetium_20150105_22057
4. H+ + H2O + (S)-1-pyrroline-5-carboxylate <=> L-glutamate 5-semialdehyde (spontaneous)
5. L-glutamate + L-glutamate 5-semialdehyde => L-ornithine + 2-oxoglutarate (EC 2.6.1.13)
   enzyme: ornithine aminotransferase, encoded by Oropetium_20150105_08361
   follows step 2
6. H2O + L-arginine => urea + L-ornithine (EC 3.5.3.1)
   enzyme: arginase, encoded by Oropetium_20150105_23801
7. L-ornithine => L-Nδ-acetylornithine (EC 2.3.1)
   no enzyme is linked to this step in the database
   follows step 5

Genes (5): Oropetium_20150105_12781, Oropetium_20150105_04911, Oropetium_20150105_22057, Oropetium_20150105_08361, Oropetium_20150105_23801

The pathway described above is: L-Nδ-acetylornithine biosynthesis

Identifier: PWY-6922
Synonyms: L-N5-acetylornithine biosynthesis; Nδ-acetyl-L-ornithine biosynthesis; L-N-delta-acetylornithine biosynthesis; L-N-delta-acetylornithine biosynthesis; Nδ-acetyl-L-ornithine biosynthesis; L-N5-acetylornithine biosynthesis
Pathway class: L-Ornithine Biosynthesis
Evidence in the reference record: experimental
References: PMID 21917546

Summary (from the reference record of this pathway):
General Background Plants produce a number of non-standard amino acids that are not incorporated into proteins, including L-Nδ-acetylornithine [PMID 11354600, 12720365, 21917546]. Although some of these amino acids participate in primary metabolism, others may play a role in plant defense by directly causing harm to the attacking pathogen or herbivore or by making nitrogen less available to it (see refs in [PMID 21917546]). Elevated levels of L-Nδ-acetylornithine are produced in response to attack by several different insects, as well as the volatile phytohormone methyl jasmonate (MeJA) in Arabidopsis, and this compound can be detected in phloem exudates. L-Nδ-acetylornithine appears to act as a defense compound against phloem-feeding herbivores in Arabidopsis thaliana col where its effects may be both direct and indirect [PMID 21917546]. L-Nδ-acetylornithine has been detected in a number of different plants, including 25 ecotypes of Arabidopsis thaliana col. Within its larger taxonomic family, the Brassicaceae, this compound was also detected in Arabidopsis shokei, Arabidopsis suecica, Capsella rubella and Boechera stricta but it was not found in at least nine other related species that were tested including Brassica oleracea, Camelina sativa, and Thellungiella salsuginea [PMID 21917546]. However, L-Nδ-acetylornithine has been reported to exist in a number of other non-Brassicaceae plant species including Corydalis ochotensis, Asplenium nidus, Bistorta bistortoides and in the seeds of legumes such as Medicago truncatula, but its presence in other species, including several grasses, remains controversial [PMID 11809451, 21917546]. Outside of plants, L-Nδ-acetylornithine has been detected in mushrooms and in sea cucumber, but it is unclear how this non-standard amino acid is produced in these organisms. About This Pathway L-Nδ-acetylornithine can be produced from at least three different amino acids, namely, proline, arginine, and glutamate, based on radiotracer studies. It is likely that these are first transformed into the non-standard amino acid L-ornithine before they are acetylated by NATA1 [PMID 21917546]. Up-regulation of the flux through this pathway in Arabidopsis thaliana col appears to be regulated, at least in part, through changes in NATA1 transcript levels since stimuli such as MeJA and insect herbivory appear to cause increased levels of NATA1 expression followed by increased levels of L-Nδ-acetylornithine. There is evidence that L-Nδ-acetylornithine must also be broken down in Arabidopsis, but the catabolic pathway has not been uncovered to date [PMID 21917546].
